Myo-inositol biosynthesis in Aythya fuligula

Class: Polyol metabolism. Proteins placed by automatic annotation (unreviewed entries).

Sub-pathway: myo-inositol from D-glucose 6-phosphate
Step 1 of 2: inositol-3-phosphate synthase (EC 5.5.1.4). Genes: ISYNA1 (A0A6J3E7Q6)
  D-glucose 6-phosphate = 1D-myo-inositol 3-phosphate [RHEA:10716]
Step 2 of 2: inositol-phosphate phosphatase (EC 3.1.3.25). Genes: IMPA2 (A0A6J3CIX9)
  a myo-inositol phosphate + H2O = myo-inositol + phosphate [RHEA:24056]
Step 2 of 2: inositol-phosphate phosphatase (EC 3.1.3.25); D-galactose 1-phosphate phosphatase (EC 3.1.3.94). Genes: IMPA1 (A0A6J3CFB1)
  a myo-inositol phosphate + H2O = myo-inositol + phosphate [RHEA:24056]
  1D-myo-inositol 1-phosphate + H2O = myo-inositol + phosphate [RHEA:27670]
  1D-myo-inositol 5-phosphate + H2O = myo-inositol + phosphate [RHEA:44156]
  glycerol 2-phosphate + H2O = glycerol + phosphate [RHEA:13105]
  alpha-D-glucose 1-phosphate + H2O = D-glucose + phosphate [RHEA:19933]
  1D-myo-inositol 3-phosphate + H2O = myo-inositol + phosphate [RHEA:30739]
  1D-myo-inositol 6-phosphate + H2O = myo-inositol + phosphate [RHEA:44160]
  1D-myo-inositol 4-phosphate + H2O = myo-inositol + phosphate [RHEA:30735]
  1D-myo-inositol 2-phosphate + H2O = myo-inositol + phosphate [RHEA:44152]
  alpha-D-galactose 1-phosphate + H2O = D-galactose + phosphate [RHEA:29315]
  adenosine 2'-phosphate + H2O = adenosine + phosphate [RHEA:37343]
  scyllo-inositol 1-phosphate + H2O = scyllo-inositol + phosphate [RHEA:82131]
  D-glucose 6-phosphate + H2O = D-glucose + phosphate [RHEA:16689]
  beta-D-fructose 1-phosphate + H2O = D-fructose + phosphate [RHEA:35603]
